Prephenate biosynthesis in Polaromonas naphthalenivorans CJ2

Class: Metabolic intermediate biosynthesis. Proteins placed by automatic annotation (unreviewed entries).

Sub-pathway: prephenate from chorismate
Step 1 of 1: chorismate mutase (EC 5.4.99.5); prephenate dehydratase (EC 4.2.1.51). Genes: Pnap_2793 (A1VR17)
  chorismate = prephenate [RHEA:13897]
  prephenate + H(+) = 3-phenylpyruvate + CO2 + H2O [RHEA:21648]
